Glycolysis / Gluconeogenesis in Pseudonocardia thermophila DSM 43832
Subsystem of EMBL GEMs Pseudonocardia thermophila DSM 43832, a genome-scale metabolic model of Pseudonocardia thermophila DSM 43832. It holds 25 reactions and 41 genes.
The model file names no subsystems; reactions are grouped by the subsystem or pathway that their identifiers have in BiGG, VMH, KEGG or MetaCyc, so a group may be only a fragment of its pathway.

1. Alcohol dehydrogenase (ethanol, NADP), EC 1.1.1.1, 1.1.1.184, 1.1.1.2
   Ethanol + NADP+ <-> Acetaldehyde + H+ + NADPH  (cytosol)
   Genes: WP_073457852.1 or WP_073459036.1

2. Enolase, EC 4.2.1.11
   D-Glycerate 2-phosphate <-> H2O + Phosphoenolpyruvate  (cytosol)
   Genes: WP_073458795.1

3. Pyruvate kinase, EC 2.7.1.40
   ADP + H+ + Phosphoenolpyruvate -> ATP + Pyruvate  (cytosol)
   Genes: WP_073458134.1

4. L-lactate dehydrogenase, EC 1.1.1.27
   L-Lactate + NAD+ <-> H+ + NADH + Pyruvate  (cytosol)
   Genes: WP_073459926.1

5. Pyruvate dehydrogenase, EC 2.3.1.12
   CoA + NAD+ + Pyruvate -> Acetyl-CoA + CO2 + NADH  (cytosol)
   Genes: (WP_073455123.1 and WP_073455970.1 and WP_073456118.1) or (WP_073455156.1 and WP_073455530.1 and WP_084754552.1)

6. Phosphoenolpyruvate synthase, EC 2.7.9.2
   ATP + H2O + Pyruvate -> AMP + 2 H+ + Phosphoenolpyruvate + Phosphate  (cytosol)
   Genes: WP_073457841.1 or WP_073458517.1 or WP_073459812.1

7. Glucose 6 phosphate isomerase, EC 5.3.1.9
   Beta D glucose 6 phosphate <-> D-Fructose 6-phosphate  (cytosol)

8. Phosphofructokinase, EC 2.7.1.11
   ATP + D-Fructose 6-phosphate -> ADP + D-Fructose 1,6-bisphosphate + H+  (cytosol)
   Genes: WP_073455736.1

9. Fructose-bisphosphate aldolase, EC 4.1.2.13
   D-Fructose 1,6-bisphosphate <-> Dihydroxyacetone phosphate + Glyceraldehyde 3-phosphate  (cytosol)
   Genes: WP_073458046.1

10. Triose-phosphate isomerase, EC 5.3.1.1
   Dihydroxyacetone phosphate <-> Glyceraldehyde 3-phosphate  (cytosol)
   Genes: WP_073454838.1

11. Glyceraldehyde-3-phosphate dehydrogenase, EC 1.2.1.59
   Glyceraldehyde 3-phosphate + NAD+ + Phosphate <-> 3-Phospho-D-glyceroyl phosphate + H+ + NADH  (cytosol)
   Genes: WP_073454840.1 or WP_073457849.1

12. Glyceraldehyde-3-phosphate dehydrogenase (NAD(P)+) (phosphorylating), EC 1.2.1.59
   3-Phospho-D-glyceroyl phosphate + H+ + NADPH -> Glyceraldehyde 3-phosphate + NADP+ + Phosphate  (cytosol)
   Genes: WP_073457849.1

13. Phosphoglycerate kinase, EC 2.7.2.3
   3-Phospho-D-glycerate + ATP <-> 3-Phospho-D-glyceroyl phosphate + ADP  (cytosol)
   Genes: WP_073454839.1

14. Fructose-bisphosphatase, EC 3.1.3.11
   D-Fructose 1,6-bisphosphate + H2O -> D-Fructose 6-phosphate + Phosphate  (cytosol)
   Genes: WP_073456868.1 or WP_073457253.1 or WP_073458426.1

15. Glucose-6-phosphate isomerase, EC 5.3.1.9
   D-Glucose 6-phosphate <-> D-Fructose 6-phosphate  (cytosol)
   Genes: WP_084754542.1

16. Glycine-cleavage complex, EC 1.8.1.4
   NAD+ + Dihydrolipolprotein -> H+ + NADH + Lipoylprotein  (cytosol)
   Genes: WP_084754552.1 or (WP_073457329.1 and WP_073457946.1)

17. PEPCK re, EC 4.1.1.32
   GTP + Oxaloacetate -> CO2 + GDP + Phosphoenolpyruvate  (cytosol)
   Genes: WP_073460349.1

18. Phosphoglycerate mutase, EC 5.4.2.12
   D-Glycerate 2-phosphate <-> 3-Phospho-D-glycerate  (cytosol)
   Genes: WP_073455434.1 or WP_073456006.1 or WP_073457007.1 or WP_073458532.1 or WP_073459267.1

19. Glucose-6-phosphate phosphatase, EC 3.1.3.9
   D-Glucose 6-phosphate + H2O -> D-Glucose + Phosphate  (cytosol)
   Genes: WP_084755230.1

20. Hexokinase (D-glucose:ATP), EC 2.7.1.2
   ATP + D-Glucose -> ADP + D-Glucose 6-phosphate + H+  (cytosol)
   Genes: WP_073455070.1 or WP_073458206.1 or WP_084754447.1

21. 1,4-alpha-glucan branching enzyme (glycogen -> bglycogen), EC 2.4.1.18
   Glycogen -> Branching glycogen  (cytosol)
   Genes: WP_084754468.1

22. Glycogen debranching enzyme (bglycogen -> glycogen), EC 2.4.1.18
   Branching glycogen -> Glycogen  (cytosol)
   Genes: WP_073458121.1

23. Glycogen phosphorylase
   Glycogen + Phosphate -> D-Glucose 1-phosphate  (cytosol)
   Genes: WP_073455814.1 or WP_084754468.1

24. Glucose-1-phosphate adenylyltransferase, EC 2.7.7.27
   ATP + D-Glucose 1-phosphate + H+ -> ADPglucose + Diphosphate  (cytosol)
   Genes: WP_073458463.1

25. Glycogen synthase (ADPGlc), EC 2.4.1.21
   ADPglucose -> ADP + Glycogen + H+  (cytosol)
   Genes: WP_073457130.1